Thiamine metabolism in Virgibacillus massiliensis Vm 5
Subsystem of AGORA2 Virgibacillus massiliensis Vm 5, a genome-scale metabolic model of Virgibacillus massiliensis Vm 5, version 2.01. It holds 10 reactions and 14 genes.

- Glycine + O2 => Hydrogen peroxide + Iminoglycine in the cytosol. Glycine oxidase (EC 1.4.3.19), encoded by BN990_RS04305 or BN990_RS04360.
- Glycine + H2O + O2 => glyoxylate + Hydrogen peroxide + Ammonium in the cytosol. Glycine oxidase (EC 1.4.3.19, 1.4.3.3), encoded by BN990_RS04305 or BN990_RS04360.
- ATP + L-cysteine + 1-deoxy-D-xylulose 5-phosphate + L-tyrosine => 4-Hydroxy-benzyl alcohol + 4-Methyl-5-(2-phosphoethyl)-thiazole + L-alanine + AMP + CO2 + H2O + H+ + Diphosphate in the cytosol. thiazole phosphate synthesis, encoded by unknown gene and BN990_RS04370 and BN990_RS04365 and (BN990_RS08500 or BN990_RS16345 or BN990_RS07650) and BN990_RS04375 and unknown gene.
- 2-Methyl-4-amino-5-hydroxymethylpyrimidine diphosphate + 4-Methyl-5-(2-phosphoethyl)-thiazole + H+ => Diphosphate + Thiamin monophosphate in the cytosol. thiamine-phosphate diphosphorylase (EC 2.5.1.3), encoded by BN990_RS16490.
- ATP + Thiamin monophosphate => ADP + Thiamine diphosphate in the cytosol. thiamine-phosphate kinase (EC 2.7.4.16), encoded by BN990_RS18180.
- ATP + Thiamin => AMP + H+ + Thiamine diphosphate in the cytosol. Thiamin Pyrophosphokinase (Ec 2.7.6.2), encoded by BN990_RS11820.
- H2O + Thiamin => 4-Amino-5-hydroxymethyl-2-methylpyrimidine + 4-Methyl-5-(2-hydroxyethyl)-thiazole + H+ in the cytosol. thiaminase (EC 3.5.99.2), encoded by BN990_RS16475.
- 4-Amino-5-hydroxymethyl-2-methylpyrimidine + ATP => 4-Amino-2-methyl-5-phosphomethylpyrimidine + ADP + H+ in the cytosol. hydroxymethylpyrimidine kinase (ATP) (EC 2.7.1.49), encoded by BN990_RS16480.
- 4-Amino-2-methyl-5-phosphomethylpyrimidine + ATP => 2-Methyl-4-amino-5-hydroxymethylpyrimidine diphosphate + ADP in the cytosol. phosphomethylpyrimidine kinase (EC 2.7.4.7), encoded by BN990_RS16480.
- 4-Methyl-5-(2-hydroxyethyl)-thiazole + ATP => 4-Methyl-5-(2-phosphoethyl)-thiazole + ADP + H+ in the cytosol. hydroxyethylthiazole kinase (EC 2.7.1.50), encoded by BN990_RS16485.